Gut microbiome atlas model msp_0764: Phenylalanine metabolism
Organism: unclassified Alistipes (metagenomic species pangenome msp_0764)
5 reactions.
The model file names no subsystems; reactions are grouped by the subsystem or pathway that their identifiers have in BiGG, VMH, KEGG or MetaCyc, so a group may be only a fragment of its pathway.

reaction | equation | compartment | EC | gene rule | PMID
L-Phenylalanine:2-oxoglutarate aminotransferase | 2-Oxoglutarate + L-Phenylalanine ⇌ L-Glutamate + Phenylpyruvate | cytosol | 2.6.1.1, 2.6.1.1, 2.6.1.9, 2.6.1.5, 2.6.1.57, 2.6.1.58, 2.6.1.9 | - | -
N-Benzoylglycine amidohydrolase | H2O + Hippurate ⇌ Glycine + Benzoate | cytosol | 3.5.1.32 | - | -
S-Adenosyl-L-methionine:caffeoyl-CoA 3-O-methyltransferase | S-Adenosyl-L-methionine + Caffeoyl-CoA → S-Adenosyl-homocysteine + H+ + Feruloyl-CoA | cytosol | 2.1.1.104 | - | -
Phenylacetate:CoA ligase | ATP + CoA + PACT → PPi + AMP + Phenylacetyl-CoA | cytosol | 6.2.1.30 | - | -
(3S)-3-hydroxyacyl-CoA hydro-lyase | H2O + 5-Carboxy-2-pentenoyl-CoA → (3S)-3-Hydroxyadipyl-CoA | cytosol | 4.2.1.17 | - | -